Pathway: Mismatch repair - Lactobacillus ultunensis
KEGG pathway luu03430
Organism: Lactobacillus ultunensis (Prokaryotes > Bacteria > Bacilli > Lactobacillus)
Genes are placed on KEGG's reference pathway by orthology. The organism may not use every step.
Class: Genetic Information Processing > Replication and repair

DNA mismatch repair (MMR) is a highly conserved biological pathway that plays a key role in maintaining genomic stability. MMR corrects DNA mismatches generated during DNA replication, thereby preventing mutations from becoming permanent in dividing cells. MMR also suppresses homologous recombination and was recently shown to play a role in DNA damage signaling. Defects in MMR are associated with genome-wide instability, predisposition to certain types of cancer including HNPCC, resistance to certain chemotherapeutic agents, and abnormalities in meiosis and sterility in mammalian systems. The Escherichia coli MMR pathway has been extensively studied and is well characterized. In E. coli, the mismatch-activated MutS-MutL-ATP complex licenses MutH to incise the nearest unmethylated GATC sequence. UvrD and an exonuclease generate a gap. This gap is filled by pol III and DNA ligase. The GATC sites are then methylated by Dam. Several human MMR proteins have been identified based on their homology to E. coli MMR proteins. These include human homologs of MutS and MutL. Although E. coli MutS and MutL proteins are homodimers, human MutS and MutL homologs are heterodimers. The role of hemimethylated dGATC sites as a signal for strand discrimination is not conserved from E. coli to human. Human MMR is presumed to be nick-directed in vivo, and is thought to discriminate daughter and template strands using a strand-specific nick.

Genes:
  mutS (H4B44_02500): DNA mismatch repair protein MutS [K03555]
  H4B44_02565: endonuclease MutS2 [K07456]
  H4B44_05195: DNA mismatch repair protein MutS [K07456]
  mutL (H4B44_02505): DNA mismatch repair endonuclease MutL [K03572]
  pcrA (H4B44_08540): DNA helicase PcrA [K03657; EC 5.6.2.4]
  H4B44_09290: AAA family ATPase [K03657; EC 5.6.2.4]
  H4B44_04290: exodeoxyribonuclease VII large subunit [K03601; EC 3.1.11.6]
  H4B44_04295: exodeoxyribonuclease VII small subunit [K03602; EC 3.1.11.6]
  recJ (H4B44_04700): single-stranded-DNA-specific exonuclease RecJ [K07462; EC 3.1.-.-]
  ssb (H4B44_00040): single-stranded DNA-binding protein [K03111]
  H4B44_06385: DNA polymerase III subunit alpha [K02337; EC 2.7.7.7]
  H4B44_04610: PolC-type DNA polymerase III [K03763; EC 2.7.7.7]
  dnaN (H4B44_00010): DNA polymerase III subunit beta [K02338; EC 2.7.7.7]
  dnaX (H4B44_02255): DNA polymerase III subunit gamma/tau [K02343; EC 2.7.7.7]
  holA (H4B44_06910): DNA polymerase III subunit delta [K02340; EC 2.7.7.7]
  H4B44_02285: DNA polymerase III subunit delta [K02341; EC 2.7.7.7]
  H4B44_07635: exonuclease [K02342; EC 2.7.7.7]
  H4B44_09140: ribonuclease H-like domain-containing protein [K02342; EC 2.7.7.7]
  ligA (H4B44_08535): NAD-dependent DNA ligase LigA [K01972; EC 6.5.1.2]
